Organism: Rattus norvegicus (translated from human by orthology)

Regulation collected from pathway and interaction resources:
Vav1 activates [this gene product] [ACSN, Adhesome, HPRD, Lit-BM-17, NCI-PID, Reactome, SPIKE, TCRcuration, Wang; PMID 10592173, 11094073, 16467851, 17050525, 17054426, 9891995, 15010370, 9550384, 16713569, 10077632, 10395673, 10646608, 10679059, 10714681, 10849438, 10898494, 11007481, 11080163, 11278486, 11340169, 11526404, 11698448, 11709089, 11754814, 11804587, 11994416, 12094222, 12165654, 12186560, 12573241, 12616499, 12626562, 12670394, 12740575, 12885870, 12917349, 12941616, 14764585, 15169881, 16887996, 17540168, 19909365, 20189481, 22513334, 22786724, 22952938, 23109003, 24243840, 25355530, 25539813, 26192618, 26552706, 29145629, 7518558, 8189062, 8226994, 8629002, 8630736, 8673706, 8986718, 9099726, 9438848]
Egfr activates [this gene product] [BEL-Large-Corpus, BioGRID, CA1, Cui2007, DOMINO, HINT, HPRD, HPRD-phos, IntAct, KEGG, KEGG-MEDICUS, Li2012, Lit-BM-17, NetPath, NetworKIN, PhosphoPoint, PhosphoSite, REACH, SIGNOR, SPIKE, SignaLink3, Wang, iPTMnet, phosphoELM; PMID 9207933, 2472219, 16273093, 14568990, 22973453, 7693694, 9020117, 12601080, 15144186, 16497976, 1689310, 17016520, 17389395, 19901323, 20068231, 7682059, 8657103, 8885868, 7993895, 15592455, 16038803, 16126727, 16153436, 17081983, 1708307, 17570479, 7991458, 8578591, 11983899, 12061819, 12803489, 24797263, 9756944, 7805859, 15212693, 15864276, 15951569, 17561374, 9176240, 12648464, 16713569, 23331499]
A6HDR3 activates [this gene product] [Cui2007, HINT, HPRD, KEGG, PhosphoPoint, PhosphoSite, REACH, RLIMS-P, SIGNOR, SPIKE, Sparser, TCRcuration, Wang, dbPTM, iPTMnet, phosphoELM; PMID 10586033, 12163161, 12029091, 12730118, 12952950, 14568990, 15623534, 15975899, 16126727, 17372230, 21760611, 22847294, 27221712, 30131370, 31196981, 17148460, 19412549, 19427038, 20237289, 22649724, 23933134, 24412752, 25916191, 28644030, 30873169, 34143834, 20519342, 15184383, 11709089, 12941616, 23109003, 23331499, 11564877, 15215251, 15951569, 17389395, 19534553, 19690332, 8657103]
Zap70 acts on [this gene product] [ACSN, HPRD, Li2012, NetPath, PhosphoPoint, SPIKE, TCRcuration, Wang, iPTMnet; PMID 7629168, 10562324, 10925299, 11353765, 11438547, 11709089, 11875494, 12415267, 12731048, 12811837, 12941616, 15735648, 16713974, 17371980, 20435894, 20814939, 21059766, 23109003, 23414611, 23508573, 23620508, 23886063, 24378531, 26192618, 7600293, 8478617, 8642247, 9625766, 9738502]
Fgfr1 activates [this gene product] [ACSN, BEL-Large-Corpus, DIP, DOMINO, HINT, HPRD, IntAct, KEGG, Li2012, Lit-BM-17, NCI-PID, PhosphoNetworks, PhosphoPoint, PhosphoSite, SPIKE, Wang, phosphoELM; PMID 17496910, 23063561, 10459043, 15117958, 1656221, 19665973, 20932831, 8321198, 9660748, 12601080, 1689310, 25241761, 15144186, 15592455, 16038803, 16126727, 16153436, 17081983, 1708307, 7682059, 7991458, 8657103, 8885868, 15212693, 8050374, 9052794]
Pdgfrb (Platelet-derived growth factor receptor beta) activates [this gene product] [BEL-Large-Corpus, BioGRID, CA1, Cui2007, DIP, HINT, HPRD, IntAct, KEGG-MEDICUS, Li2012, Lit-BM-17, PhosphoPoint, PhosphoSite, SIGNOR, SPIKE, SignaLink3, Wang; PMID 8443409, 2472219, 23063561, 7486683, 11896612, 1396585, 15641795, 7678051, 23397142, 12601080, 15144186, 15592455, 16038803, 16126727, 16153436, 1689310, 17081983, 1708307, 7682059, 8657103, 8885868, 15212693, 7535778, 16713569, 23331499]
A6J6S3 activates [this gene product] [Adhesome, CA1, Cui2007, DIP, HINT, HPRD, HPRD-phos, InnateDB, KEGG, Li2012, PhosphoNetworks, PhosphoPoint, PhosphoSite, RLIMS-P, SIGNOR, SPIKE, Wang, dbPTM, iPTMnet, phosphoELM; PMID 10592173, 7744830, 7831290, 8627166, 8657103, 15144186, 16497976, 1689310, 17016520, 17389395, 20068231, 7682059, 8885868, 12601080, 15592455, 16038803, 16126727, 16153436, 1708307, 9697839, 17081983, 19534553, 19690332]
Src (Proto-oncogene tyrosine-protein kinase Src) activates [this gene product] [Adhesome, CA1, Cui2007, HPRD, HPRD-phos, NetPath, NetworKIN, PhosphoPoint, PhosphoSite, REACH, Reactome, SIGNOR, SPIKE, Sparser, Wang, iPTMnet, phosphoELM; PMID 7510703, 7682059, 8388373, 16497976, 1689310, 17016520, 17389395, 20068231, 8657103, 8885868, 12601080, 16038803, 16126727, 16153436, 1708307, 17570479, 18594017, 17531443, 34143834, 16713569]
Hck (Tyrosine-protein kinase HCK) activates [this gene product] [CA1, Cui2007, HPRD, HPRD-phos, PhosphoPoint, PhosphoSite, SIGNOR, Wang, iPTMnet, phosphoELM; PMID 7682059, 15144186, 16497976, 1689310, 17016520, 17389395, 18707149, 20068231, 8657103, 8885868, 10586033, 12601080, 15592455, 16038803, 16126727, 16153436, 17081983, 1708307]
Lyn (Tyrosine-protein kinase Lyn) activates [this gene product] [Adhesome, CA1, Cui2007, HPRD, HPRD-phos, PhosphoPoint, PhosphoSite, REACH, RLIMS-P, SIGNOR, Wang, iPTMnet, phosphoELM; PMID 10586033, 1689310, 7682059, 8395016, 8657103, 8885868, 15144186, 16497976, 17016520, 17389395, 20068231, 12601080, 15592455, 16038803, 16126727, 16153436, 1708307]
A6JD04 activates [this gene product] [Cui2007, HINT, HPRD, KEGG, KEGG-MEDICUS, Lit-BM-17, NCI-PID, PhosphoPoint, PhosphoSite, SIGNOR, SignaLink3, Wang; PMID 7535778, 7682895, 12601080, 15144186, 15592455, 16038803, 16126727, 16153436, 1689310, 17081983, 1708307, 7682059, 8657103, 8885868, 25241761, 23331499]
Ntrk2 activates [this gene product] [HINT, HPRD, KEGG, Lit-BM-17, PhosphoPoint, PhosphoSite, SIGNOR, Wang; PMID 10092678, 12074588, 12419535, 12601080, 15144186, 15592455, 16038803, 16126727, 16153436, 1689310, 17081983, 1708307, 7682059, 8657103, 8885868, 20445044]
Fgfr2 activates [this gene product] [Cui2007, DIP, HINT, HPRD, IntAct, PhosphoPoint, PhosphoSite, Wang; PMID 24440983, 15629145, 7999363, 12601080, 15144186, 15592455, 16038803, 16126727, 16153436, 1689310, 17081983, 1708307, 7682059, 8657103, 8885868]
Lat (Linker for activation of T-cells family member 1) activates [this gene product] [BioGRID, Cui2007, HINT, HPRD, IntAct, KEGG, LMPID, Li2012, Lit-BM-17, NetPath, SIGNOR, SPIKE, TCRcuration, Wang; PMID 9729044, 10811803, 11368773, 15696170, 16467851, 16938345, 24642916, 27221712, 9489702, 16713569, 11709089, 12941616, 15219999, 15286727, 23109003]
Ret (Proto-oncogene tyrosine-protein kinase receptor Ret) acts on [this gene product] [BioGRID, HPRD, HPRD-phos, Li2012, Lit-BM-17, PhosphoPoint, PhosphoSite, Wang, iPTMnet, phosphoELM; PMID 8628282, 16497976, 1689310, 17016520, 17389395, 20068231, 7682059, 8657103, 8885868, 16153436, 12601080, 16038803, 16126727, 1708307, 25241761]
Fgfr3 activates [this gene product] [ACSN, KEGG, PhosphoPoint, PhosphoSite, REACH, Wang; PMID 17496910, 12601080, 15144186, 15592455, 16038803, 16126727, 16153436, 1689310, 17081983, 1708307, 7682059, 8657103, 8885868, 29030113]
Fgfr4 (Fibroblast growth factor receptor 4) activates [this gene product] [ACSN, HPRD, PhosphoPoint, PhosphoSite, Wang; PMID 17496910, 7518429, 12601080, 15144186, 15592455, 16038803, 16126727, 16153436, 1689310, 17081983, 1708307, 7682059, 8657103, 8885868]
Cbl inhibits [this gene product] [Adhesome, BioGRID, Cui2007, HINT, HPRD, Lit-BM-17, NetPath, SPIKE, TCRcuration, Wang; PMID 12061819, 12941616, 17372230, 7517397, 9712732, 16467851, 9234717, 12803489, 16503409, 25241761, 16713569, 11709089, 23109003]
Ntrk1 (High affinity nerve growth factor receptor) activates [this gene product] [BioGRID, CA1, Cui2007, HINT, HPRD, IntAct, KEGG, Li2012, Lit-BM-17, PhosphoPoint, SIGNOR, SignaLink3, Wang; PMID 1400471, 1715690, 8552402, 10092678, 10708759, 8384556, 9856458, 25921289, 18988627, 21071413, 23331499]
Lcp2 activates [this gene product] [HINT, HPRD, KEGG, Lit-BM-17, NetPath, SPIKE, TCRcuration, Wang; PMID 11390650, 15929943, 16467851, 21725281, 7706237, 9341187, 11709089, 12941616, 23109003, 23331499]
B7SCI8 acts on [this gene product] [CancerCellMap, HINT, HPRD, IntAct, Lit-BM-17, NetPath, PhosphoPoint, SPIKE, Wang; PMID 11071635, 7536744, 7537096, 24728074, 25241761, 17554063, 7520444, 16129412, 16713569]
Grb2 (Growth factor receptor-bound protein 2) activates [this gene product] [Adhesome, Cui2007, HINT, HPRD, Li2012, NetPath, SPIKE, Wang; PMID 10940929, 15953601, 7629168, 9020117, 9281317, 16038803, 21706016, 16713569]
Tyro3 acts on [this gene product] [PhosphoPoint, PhosphoSite; PMID 12601080, 15144186, 15592455, 16038803, 1689310, 1708307, 7682059, 8657103]
Abl1 inhibits [this gene product] [Adhesome, DOMINO, HINT, HPRD, InnateDB, Lit-BM-17, NCI-PID, PhosphoPoint, PhosphoSite, SIGNOR, SPIKE, Wang, iPTMnet; PMID 10708759, 1383690, 17474147, 12652307, 16525023, 8657103, 20841568]
Flt1 activates [this gene product] [HPRD, Li2012, Lit-BM-17, PhosphoPoint, SIGNOR, SignaLink3, Wang; PMID 11312102, 9299537, 9398617, 9600074, 23397142, 18988627, 23331499]
Alk activates [this gene product] [HPRD, KEGG, PhosphoPoint, SIGNOR, SPIKE, SignaLink3; PMID 9174053, 14968112, 17145710, 11888936, 23331499]
Egf activates [this gene product] [BEL-Large-Corpus, REACH, Sparser, Wang; PMID 12123716, 16038803, 16525023, 17081983, 23613900]
Erbb2 activates [this gene product] [BioGRID, Cui2007, DOMINO, HINT, HPRD, KEGG, Lit-BM-17, PhosphoPoint, SIGNOR, SPIKE, SignaLink3, Wang; PMID 1676673, 1683701, 16273093, 22973453, 23331499]
Gab1 activates [this gene product] [Adhesome, HINT, HPRD, Lit-BM-17, NetPath, SPIKE, SignaLink3, Wang; PMID 10871282, 11507676, 8596638, 24728074, 23331499]
Kdr activates [this gene product] [BEL-Large-Corpus, Cui2007, HINT, HPRD, KEGG, MPPI, PhosphoPoint, SIGNOR, Wang; PMID 10672011, 12598525, 9398617, 15212693, 16835467]
Ntrk3 (NT-3 growth factor receptor) activates [this gene product] [HPRD, KEGG, PhosphoPoint, SIGNOR, SignaLink3, Wang; PMID 7657612, 10235685, 10092678, 23331499, 8344249]
Btk activates [this gene product] [Cui2007, HPRD, KEGG, NCI-PID, PhosphoPoint, SIGNOR, SPIKE, Wang; PMID 15184383, 15010370, 9550384, 31431692]
Fyn activates [this gene product] [Adhesome, CA1, Cui2007, HPRD, PhosphoPoint, SPIKE, Wang; PMID 10586033, 7682059, 8395016, 16713569]
Prkca activates (majority of sources) or inhibits [this gene product] [Adhesome, HPRD, KEGG, PhosphoSite, SIGNOR, Wang, iPTMnet, phosphoELM; PMID 10592173, 1370476, 2820980, 8885868]
Prkd1 (Serine/threonine-protein kinase D1) activates (majority of sources) or inhibits [this gene product] [HPRD, HPRD-phos, NetPath, PhosphoPoint, PhosphoSite, SIGNOR, SPIKE, Wang, iPTMnet, phosphoELM; PMID 19651622, 20068231, 8885868, 1370476]
Ptk2 activates [this gene product] [Adhesome, BioGRID, Cui2007, HPRD, Li2012, Lit-BM-17, PhosphoPoint, Sparser, Wang; PMID 10430888, 8660853, 23397142, 26278977]
A0A8I6AGH2 activates [this gene product] [Adhesome, HPRD, NetPath, SIGNOR, SPIKE, SignaLink3, Wang; PMID 14523024, 16598076, 23331499]
Eef1a1 (Elongation factor 1-alpha 1) activates [this gene product] [HPRD, Lit-BM-17, SPIKE, SignaLink3; PMID 11886851, 16713569, 23331499]
Eef1a1l1 activates [this gene product] [HPRD, Lit-BM-17, SPIKE, SignaLink3; PMID 11886851, 16713569, 23331499]
Eef1a1l2 activates [this gene product] [HPRD, Lit-BM-17, SPIKE, SignaLink3; PMID 11886851, 16713569, 23331499]
Grap activates [this gene product] [HPRD, NetPath, SignaLink3; PMID 8995379, 23331499, 9281317]
Insr acts on [this gene product] [Adhesome, HINT, HPRD, IntAct, Lit-BM-17, PhosphoPoint; PMID 11796522, 14568990, 9593725]
Lat2 activates [this gene product] [HPRD, SPIKE, Wang; PMID 12514734, 14722116, 16713569]
Lck activates [this gene product] [CA1, Cui2007, HPRD, NetworKIN, PhosphoPoint, Wang; PMID 7682059, 1500851, 17570479]
Ptpn1 (Tyrosine-protein phosphatase non-receptor type 1) acts on [this gene product] [Adhesome, DEPOD; PMID 17128263, 18515860, 21123182]
A6I4M1 inhibits [this gene product] [Adhesome, Wang; PMID 9020117, 9743338]
A6KSF8 activates [this gene product] [DOMINO, HINT, PhosphoPoint, SPIKE, Wang; PMID 16273093, 22973453]
Akt1 (RAC-alpha serine/threonine-protein kinase) acts on [this gene product] [Adhesome, DOMINO, HPRD, IntAct, PhosphoSite, iPTMnet, phosphoELM; PMID 16525023, 1370476]
Epor activates [this gene product] [Cui2007, HPRD, Wang; PMID 15329338, 15953601]
Ghr (Growth hormone receptor) activates [this gene product] [DOMINO, HINT, InnateDB, Lit-BM-17, SPIKE, Wang; PMID 17474147, 9632636]
Jak2 (Tyrosine-protein kinase JAK2) activates [this gene product] [DOMINO, InnateDB, KEGG, Lit-BM-17, SPIKE, Wang; PMID 17474147, 14978237]
Ltk activates [this gene product] [SignaLink3; PMID 23331499, 8084603]
Met activates [this gene product] [HPRD, KEGG, Li2012, PhosphoPoint, Wang; PMID 7513258, 8662733]
Prkaca inhibits [this gene product] [Adhesome, CA1, Cui2007, HPRD, KEGG, PhosphoSite, SIGNOR, Wang, iPTMnet, phosphoELM; PMID 2479646, 1370476]
Prkn inhibits (majority of sources) or activates [this gene product] [BioGRID, KEGG, SIGNOR; PMID 18671761, 19663908]
Rhoa (Transforming protein RhoA) activates [this gene product] [Adhesome, HPRD, SignaLink3, Wang; PMID 12071848, 23331499]
Tec activates [this gene product] [HPRD, PhosphoPoint, Sparser, Wang; PMID 10823839, 24317039]
Vav3 activates [this gene product] [Adhesome, HPRD, NetPath, SPIKE, Wang; PMID 10592173, 11094073]
A0A0G2KAB1 acts on [this gene product] [HPRD, PhosphoPoint; PMID 10783152]
A0A8I5ZQ88 activates [this gene product] [Cui2007, SIGNOR, Wang; PMID 32753469]
A0A8I6A2T9 acts on [this gene product] [Adhesome, HPRD, PhosphoPoint, Wang; PMID 12085993]
A0A8I6A306 activates [this gene product] [SIGNOR; PMID 24870244]
A0A8I6GK94 inhibits [this gene product] [DEPOD, HPRD, SIGNOR, SPIKE, Wang; PMID 11259588]
A6HZV1 activates [this gene product] [SIGNOR; PMID 23074268]
A6K2B2 activates [this gene product] [Cui2007, SIGNOR, Wang; PMID 23074268]
A6K4L3 activates [this gene product] [CA1, Cui2007, HPRD, Wang; PMID 9231720]
Agtr1 (Type-1 angiotensin II receptor A) activates [this gene product] [HPRD, Wang; PMID 9516477]
Agtr1b (Type-1 angiotensin II receptor B) activates [this gene product] [HPRD, Wang; PMID 9516477]
Axl activates [this gene product] [HPRD, InnateDB, KEGG, Li2012, Lit-BM-17, MPPI, PhosphoPoint; PMID 9178760]
Bcr (Breakpoint cluster region protein) activates [this gene product] [HPRD, PhosphoPoint, Wang; PMID 1383690]
Blnk (B-cell linker protein) activates [this gene product] [Cui2007, HPRD, Li2012, NetPath, SPIKE, Wang; PMID 9697839]
Dag1 activates [this gene product] [Adhesome, Cui2007, Wang; PMID 10579907]
Epo (Erythropoietin) activates [this gene product] [SPIKE, Wang; PMID 17474147]
Fgf2 (Fibroblast growth factor 2) activates [this gene product] [REACH, Sparser, Wang; PMID 23322705]
Gnb3 (Guanine nucleotide-binding protein G(I)/G(S)/G(T) subunit beta-3) activates [this gene product] [SIGNOR; PMID 23074268]
Kat2a inhibits [this gene product] [SIGNOR; PMID 24870244]
Pkn2 acts on [this gene product] [HPRD, PhosphoPoint; PMID 8910519]
Ptprf inhibits [this gene product] [SIGNOR; PMID 11121408]
Stoml2 (Stomatin-like protein 2, mitochondrial) activates [this gene product] [SIGNOR; PMID 18641330]
Trpm7 (Transient receptor potential cation channel subfamily M member 7) acts on [this gene product] [Adhesome, HPRD, PhosphoPoint; PMID 11941371]
Vav2 activates [this gene product] [Adhesome; PMID 10592173]
Signalling regulators without a cited paper, each activates [this gene product]: A0A0G2JTJ4, A0A0G2K118, A0A0G2K8Y8, A0A7U3L4H9, A0A7U3L5J8, A0A8I6A2F9, A0A8I6GIE3, A0A8J8XNH3, A6HDW9, A6HHI8, A6HPY1, A6HYH3, A6I2C5, A6I5C4, A6I6S6, A6IGR5, A6JZ71, A6K649, A6K871, A6K873, Agt, Agtr2, Bdnf, Ccr5, Cd79a, Cd79b, Chrm1, Chrna1, Cxcl12, Cxcr4, Edn1, Ednrb, Efna3, Efna5, Erbb4, Fcer1a, Fgf1, Fgf10, Fgf11, Fgf13, Fgf14, Fgf16, Fgf17, Fgf18, Fgf20, Fgf21, Fgf23, Fgf4, Fgf8, Fgf9, Gh1, Gna14, Gnai1, Gnai2, Gnai3, Gnaz, Gnb1, Hgf, Il4, Lpar3, Mpl, Ms4a2, Ngf, Ntf3, Ntf4, Pdgfc, Pgf, Pik3cd, Pik3cg, Pik3r2, Pik3r5, Prkcd, Prkce, S1pr1, S1pr4, Sdc2, Thpo, Vegfa [Wang]; A0A8I6AJ23 [Cui2007, KEGG-MEDICUS, Wang]; A6HIA5, Pik3ca [Cui2007, Wang]; AABR07065781.1, Acvrl1, ENSRNOG00000063341, ENSRNOG00000069940, Ighl7, Slc7a5 [KEGG]; Epha4 [Wang, iPTMnet]; Hcst [Cui2007, KEGG, Wang]; Icam1, Igf1r, Prkcq [KEGG, Wang]
Signalling regulators without a cited paper, each acts on [this gene product]: Prkx [HPRD, PhosphoSite, phosphoELM]
A0A0G2JSI8 regulates transcription of [this gene product] [HTRIdb; PMID 20610535]
Foxp3 regulates transcription of [this gene product] [HTRIdb; PMID 20554955]
Gata1 (Erythroid transcription factor) induces transcription of [this gene product] [ExTRI, NTNU.Curated; PMID 22390417]
Gata2 (Endothelial transcription factor GATA-2) induces transcription of [this gene product] [ExTRI, NTNU.Curated, PAZAR, DoRothEA confidence D; PMID 22390417]
Tal1 induces transcription of [this gene product] [ARACNe-GTEx, HTRI, HTRIdb, DoRothEA confidence D; PMID 20028976]
Transcription factors without a cited paper, each regulates transcription of [this gene product]: E2f4 [PAZAR, RegNetwork, TRED, DoRothEA confidence A]
Binding partners, no direction known: A0A0G2JZE6 [Adhesome, HPRD, Wang; PMID 10490850, 8290562]; A0A8I5Y5L2 [Adhesome, DOMINO, IntAct, NetPath; PMID 19264842]; A0A8I6GI01 [Adhesome, HPRD; PMID 15563458, 9020117]; A6HHW0 [DOMINO, InnateDB, SPIKE; PMID 17474147]; A6HI87 [DOMINO, InnateDB, SPIKE; PMID 17474147]; A6HNM3 [DOMINO, InnateDB, SPIKE; PMID 17474147]; A6HW17 [HPRD, NetPath, SPIKE, Wang; PMID 10770799]; A6I8Q0 [DOMINO, InnateDB, SPIKE; PMID 17474147]; A6ID14 [DOMINO, InnateDB, IntAct, Lit-BM-17, SPIKE; PMID 17474147]; A6ISC6 [DOMINO, InnateDB, SPIKE; PMID 17474147]; A6J6G1 [Adhesome, HPRD, NetPath, SPIKE, Wang; PMID 10623845, 10652211, 8155326, 8662733]; A6J9M5 [DOMINO, InnateDB, IntAct, Lit-BM-17, SPIKE; PMID 17474147]; A6JA30 [HPRD, InnateDB, NetPath, SPIKE, Wang; PMID 8627166, 17145710]; A6JI31 [DOMINO, InnateDB, SPIKE; PMID 17474147]; A6JM14 [DOMINO, InnateDB, SPIKE; PMID 17474147]; A6KHS5 [DOMINO, InnateDB, Lit-BM-17, SPIKE; PMID 17474147]; Actb [Adhesome, MPPI; PMID 9270879, 12226755]; Adnp [DOMINO, InnateDB, SPIKE; PMID 17474147]; Aff2 [DOMINO, InnateDB, SPIKE; PMID 17474147]; Aga [Cui2007, Wang]; Agap2 [Adhesome, HPRD; PMID 11823862]; Aire [DOMINO, InnateDB, SPIKE; PMID 17474147]; Arhgap32 [Adhesome, Wang; PMID 12454018]; Arhgef11 [DOMINO, InnateDB, SPIKE; PMID 17474147]; Asap1 [DOMINO, InnateDB, IntAct, Lit-BM-17, SPIKE; PMID 17474147]; Asap2 [Adhesome, DOMINO, InnateDB, IntAct, Lit-BM-17, SPIKE; PMID 17474147]; Bag3 [HINT, HPRD; PMID 10980614, 21233200]; Bicra [DOMINO, SPIKE; PMID 17474147]; Cast [DOMINO, InnateDB, SPIKE; PMID 17474147]; Chaf1a [DOMINO, InnateDB, SPIKE; PMID 17474147]
Binding partners, no direction known: Ckap5 [DOMINO, InnateDB, SPIKE; PMID 17474147]; Csmd2 [DOMINO, InnateDB, SPIKE; PMID 17474147]; Dlgap1 [DOMINO, InnateDB, SPIKE; PMID 17474147]; Dnm1 [HPRD, NetPath, SPIKE, Wang; PMID 15252117]; Dnm2 [Adhesome, Wang; PMID 11018064, 8013457]; Dok1 [CancerCellMap, HPRD, NetPath, SPIKE, Wang; PMID 11071635]; Dtnbp1 [DOMINO, InnateDB, SPIKE; PMID 17474147]; Efs [DOMINO, InnateDB, SPIKE; PMID 17474147]; Extl3 [DOMINO, InnateDB, SPIKE; PMID 17474147]; F2rl2 [DOMINO, InnateDB, SPIKE; PMID 17474147]; Fanca [DOMINO, InnateDB, SPIKE; PMID 17474147]; Fcgr2b [DOMINO, InnateDB, Lit-BM-17, SPIKE; PMID 17474147]; Flna [Adhesome, DOMINO, InnateDB, SPIKE; PMID 17474147]; Flnb [DOMINO, InnateDB, SPIKE; PMID 17474147]; Flnc [DOMINO, InnateDB, SPIKE; PMID 17474147]; Id4 [DOMINO, InnateDB, SPIKE; PMID 17474147]; Il3ra [DOMINO, InnateDB, SPIKE; PMID 17474147]; Inpp5d [Adhesome, HPRD; PMID 15953601]; Isg20l1 [DOMINO, SPIKE; PMID 17474147]; Isg20l2 [DOMINO, SPIKE; PMID 17474147]; Isg20l3 [DOMINO, SPIKE; PMID 17474147]; Itpr1 [KEGG, Wang]; Khdrbs1 [CancerCellMap, Cui2007, HINT, HPRD, IntAct, SPIKE, Wang; PMID 14647465, 10467411, 7537265, 9045636, 7799925, 9743338, 31413325, 16713569]; LOC100361259 [DOMINO, InnateDB, SPIKE; PMID 17474147]; Lig3 [DOMINO, InnateDB, SPIKE; PMID 17474147]; Mepe [DOMINO, InnateDB, SPIKE; PMID 17474147]; Nck1 [HPRD, Wang; PMID 9314836]; Nelfb [DOMINO, InnateDB, SPIKE; PMID 17474147]; Palm2akap2 [DOMINO, InnateDB; PMID 17474147]; Pdia2 [DOMINO, InnateDB, SPIKE; PMID 17474147]
Binding partners, no direction known: Pecam1 [HPRD, Lit-BM-17; PMID 10350061]; Phactr2 [DOMINO, InnateDB, SPIKE; PMID 17474147]; Pitpna [HPRD, NetPath, SPIKE, Wang; PMID 7761838]; [this gene product] [HINT, NetPath; PMID 23063561, 10940929, 11071635, 15252117, 17554063, 18594017, 19264842, 7629168, 7761838]; Pld1 [Adhesome, DOMINO; PMID 19323535]; Pld2 [HPRD, NetPath, SPIKE, Wang; PMID 12646582]; Rasgrp1 [KEGG, Wang]; Rgs7 [DOMINO, InnateDB, SPIKE; PMID 17474147]; Rhou [Adhesome, HPRD, SPIKE; PMID 15556869]; Rin3 [DOMINO, InnateDB, IntAct, Lit-BM-17, SPIKE; PMID 17474147]; Rpl13 [DOMINO, InnateDB, SPIKE; PMID 17474147]; Rras [DOMINO, InnateDB, SPIKE; PMID 17474147]; Ryr1 [DOMINO, InnateDB, SPIKE; PMID 17474147]; Sec24b [DOMINO, InnateDB, SPIKE; PMID 17474147]; Sele [HPRD, InnateDB; PMID 12960351]; Serpinc1 [DOMINO, InnateDB, SPIKE; PMID 17474147]; Sh2d2a [HPRD, KEGG, Wang; PMID 10692392]; Sh3bp2 [HINT, HPRD, KEGG, Lit-BM-17, NetPath, SPIKE, Wang; PMID 11390470, 15345594, 9846481]; Shank2 [DOMINO, InnateDB, IntAct, Lit-BM-17, SPIKE; PMID 17474147]; Slc23a1 [DOMINO, InnateDB, SPIKE; PMID 17474147]; Snx17 [DOMINO, InnateDB, Lit-BM-17, SPIKE; PMID 17474147]; Snx7 [DOMINO, InnateDB, SPIKE; PMID 17474147]; Sos2 [DOMINO, HINT, HPRD, InnateDB, IntAct, Lit-BM-17, NetPath, SPIKE, Wang; PMID 17474147, 10940929]; Spen [DOMINO, InnateDB, SPIKE; PMID 17474147]; Syn1 [CA1, Cui2007, HPRD, Wang; PMID 10899172]; Traip [DOMINO, InnateDB, SPIKE; PMID 17474147]; Trpc3 [HPRD, SPIKE; PMID 15744307, 15766521]; Vil1 [HINT, HPRD, IntAct; PMID 16921170, 17229814, 12937273]; Was [HINT, HPRD, SPIKE; PMID 8805332, 8824280, 8892607, 16713569]

Target: Plcg1
Identifier: A0A8I6ACY2